Protoporphyrin-IX biosynthesis in Microbacterium hatanonis

Class: Porphyrin-containing compound metabolism. Proteins placed by automatic annotation (unreviewed entries).

Sub-pathway: 5-aminolevulinate from L-glutamyl-tRNA(Glu)
Step 1 of 2: glutamyl-tRNA reductase (EC 1.2.1.70). Genes: hemA (FVP77_13430, A0A5C8HWU8)
  (S)-4-amino-5-oxopentanoate + tRNA(Glu) + NADP(+) = L-glutamyl-tRNA(Glu) + NADPH + H(+) [RHEA:12344]
Step 2 of 2: glutamate-1-semialdehyde 2,1-aminomutase (EC 5.4.3.8). Genes: hemL (FVP77_13480, A0A5C8HWV8)
  (S)-4-amino-5-oxopentanoate = 5-aminolevulinate [RHEA:14265]

Sub-pathway: coproporphyrinogen-III from 5-aminolevulinate
Step 1 of 4: porphobilinogen synthase (EC 4.2.1.24). Genes: hemB (FVP77_13475, A0A5C8HV10)
  2 5-aminolevulinate = porphobilinogen + 2 H2O + H(+) [RHEA:24064]
Step 4 of 4: uroporphyrinogen decarboxylase (EC 4.1.1.37). Genes: hemE (FVP77_13435, A0A5C8HXY9)
  uroporphyrinogen III + 4 H(+) = coproporphyrinogen III + 4 CO2 [RHEA:19865]
